Pyrimidine catabolism in Gemmiger formicilis ATCC 27749
Subsystem of AGORA2 Gemmiger formicilis ATCC 27749, a genome-scale metabolic model of Gemmiger formicilis ATCC 27749, version 2.01. It holds 6 reactions and 4 genes.
Reactions are grouped by the subsystem they have in other AGORA2 strains.

- dCMP + H2O + H+ ⇌ dUMP + Ammonium in the cytoplasm. DCMP Deaminase (EC 3.5.4.12), encoded by B5D32_RS04945.
- Deoxycytidine + H2O + H+ → Deoxyuridine + Ammonium in the cytoplasm. Deoxycytidine Deaminase (EC 3.5.4.5), encoded by B5D32_RS04970.
- dUTP + H2O → dUMP + H+ + Diphosphate in the cytoplasm. DUTP Diphosphatase (EC 3.6.1.-, 3.6.1.23, 3.6.1.9), encoded by B5D32_RS02645.
- Cytidine + H2O + H+ → Ammonium + Uridine in the cytoplasm. Cytidine Deaminase (EC 3.5.4.5), encoded by B5D32_RS04970.
- phosphate + Uridine ⇌ alpha-D-Ribose 1-phosphate + uracil in the cytoplasm. Pyrimidine-Nucleoside Phosphorylase (Uracil) (EC 2.4.2.2, 2.4.2.3), encoded by B5D32_RS05000.
- cytosine + alpha-D-Ribose 1-phosphate ⇌ Cytidine + phosphate in the cytoplasm. pyrimidine nucleoside phosphorylase cytosine (EC 2.4.2.2), encoded by B5D32_RS05000.

Genes: B5D32_RS04970, B5D32_RS04945, B5D32_RS02645, B5D32_RS05000